# Phenylalanine metabolism - Natranaeroarchaeum sulfidigenes
KEGG pathway hara00360
Organism: Natranaeroarchaeum sulfidigenes (Prokaryotes > Archaea > Methanobacteriota > Natranaeroarchaeum)
Genes are placed on KEGG's reference pathway by orthology. The organism may not use every step.
Class: Metabolism > Amino acid metabolism

[Reactions]
2-(1,2-Epoxy-1,2-dihydrophenyl)acetyl-CoA <=> 2-Oxepin-2(3H)-ylideneacetyl-CoA (R09837, EC 5.3.3.18). Catalysed by 2-(1,2-epoxy-1,2-dihydrophenyl)acetyl-CoA isomerase: caiD2 (AArcS_1469).
3-Oxo-5,6-dehydrosuberyl-CoA => 5-Carboxy-2-pentenoyl-CoA. 3-Oxo-5,6-dehydrosuberyl-CoA + CoA <=> 5-Carboxy-2-pentenoyl-CoA + Acetyl-CoA (R09839, EC 2.3.1.223). Catalysed by 2-(1,2-epoxy-1,2-dihydrophenyl)acetyl-CoA isomerase: caiD2.
(3S)-3-Hydroxyadipyl-CoA => 3-Oxoadipyl-CoA. (3S)-3-Hydroxyadipyl-CoA + NAD+ <=> 3-Oxoadipyl-CoA + NADH + H+ (R06941, EC 1.1.1.157). Catalysed by 3-hydroxybutyryl-CoA dehydrogenase: fadB (AArcS_0551).
Phenylpyruvate <=> L-Phenylalanine. L-Phenylalanine + 2-Oxoglutarate <=> Phenylpyruvate + L-Glutamate (R00694, EC 2.6.1.1, 2.6.1.9). Catalysed by aspartate aminotransferase: AArcS_1929, AArcS_2243; histidinol-phosphate aminotransferase: hisC (AArcS_1388).
2-Phenylacetamide => Phenylacetic acid. 2-Phenylacetamide + H2O <=> Phenylacetic acid + Ammonia (R02540, EC 3.5.1.4). Catalysed by amidase: fmdA3 (AArcS_1856).
L-Phenylalanine => 2-Phenylacetamide. L-Phenylalanine + Oxygen <=> 2-Phenylacetamide + CO2 (R00698, EC 1.11.1.21). Catalysed by catalase-peroxidase: katG (AArcS_0730).
